Fatty acid biosynthesis in Thalassovita gelatinovora

Class: Lipid metabolism. Proteins placed by automatic annotation (unreviewed entries).

Member: enoyl-[acyl-carrier-protein] reductase (NADH) (EC 1.3.1.9). Genes: fabI_1 (TG4357_00234, A0A0P1F4F5), fabI_2 (TG4357_03454, A0A0P1FJK2)
  a 2,3-saturated acyl-[ACP] + NAD(+) = a (2E)-enoyl-[ACP] + NADH + H(+) [RHEA:10240]
Member: beta-ketoacyl-[acyl-carrier-protein] synthase III (EC 2.3.1.180). Genes: fabH_1 (TG4357_02504, A0A0N7LVL0)
  malonyl-[ACP] + acetyl-CoA + H(+) = 3-oxobutanoyl-[ACP] + CO2 + CoA [RHEA:12080]
Member: 3-hydroxyacyl-[acyl-carrier-protein] dehydratase (EC 4.2.1.59). Genes: fabA (TG4357_03452, A0A0P1FKD4)
  a (3R)-hydroxyacyl-[ACP] = a (2E)-enoyl-[ACP] + H2O [RHEA:13097]
Member: 3-oxoacyl-[acyl-carrier-protein] reductase (EC 1.1.1.100). Genes: fabG_1 (TG4357_00433, A0A0P1FNM5)
  a (3R)-hydroxyacyl-[ACP] + NADP(+) = a 3-oxoacyl-[ACP] + NADPH + H(+) [RHEA:17397]
Member: beta-ketoacyl-[acyl-carrier-protein] synthase I (EC 2.3.1.41); beta-ketoacyl-[acyl-carrier-protein] synthase II (EC 2.3.1.179). Genes: fabF_2 (TG4357_00431, A0A0P1FPN0)
  a fatty acyl-[ACP] + malonyl-[ACP] + H(+) = a 3-oxoacyl-[ACP] + holo-[ACP] + CO2 [RHEA:22836]
  (9Z)-hexadecenoyl-[ACP] + malonyl-[ACP] + H(+) = 3-oxo-(11Z)-octadecenoyl-[ACP] + holo-[ACP] + CO2 [RHEA:55040]
Other members. Genes: acpP_2 (TG4357_00432, A0A0N7LUB3), accB_1 (TG4357_02407, A0A0N7LVI6), accB_2 (TG4357_03461, A0A0P1FJW2)
